Cyanoamino acid metabolism - Micromonospora terminaliae
KEGG pathway mtem00460
Organism: Micromonospora terminaliae (Prokaryotes > Bacteria > Actinomycetota > Micromonospora)
The steps and any description are KEGG's general ones. This genome's genes are matched to them by orthology.
Class: Metabolism > Metabolism of other amino acids

Reactions
* L-Asparagine => L-Aspartate. L-Asparagine + H2O <=> L-Aspartate + Ammonia (R00485, EC 3.5.1.1). Catalysed by L-asparaginase: GCE86_02005.
* 3-Cyano-L-alanine => gamma-Glutamyl-beta-cyanoalanine. 3-Cyano-L-alanine + L-Glutamate <=> gamma-Glutamyl-beta-cyanoalanine + H2O (R03970, EC 2.3.2.2). Catalysed by gamma-glutamyltranspeptidase / glutathione hydrolase: ggt (GCE86_07815), GCE86_14150.
* 3-Aminopropiononitrile => gamma-Glutamyl-beta-aminopropiononitrile. 3-Aminopropiononitrile + L-Glutamate <=> gamma-Glutamyl-beta-aminopropiononitrile + H2O (R03971, EC 2.3.2.2). Catalysed by gamma-glutamyltranspeptidase / glutathione hydrolase: ggt, GCE86_14150.
* Dhurrin => (S)-4-Hydroxymandelonitrile. Dhurrin + H2O <=> (S)-4-Hydroxymandelonitrile + beta-D-Glucose (R10035, EC 3.2.1.21). Catalysed by beta-glucosidase: GCE86_12645, GCE86_12725; beta-glucosidase: GCE86_02545, GCE86_10605, GCE86_15185, GCE86_17980.
* Glycine <=> L-Serine. 5,10-Methylenetetrahydrofolate + Glycine + H2O <=> Tetrahydrofolate + L-Serine (R00945, EC 2.1.2.1). Catalysed by glycine hydroxymethyltransferase: GCE86_13290, GCE86_20315.
* Prunasin => Mandelonitrile. Prunasin + H2O <=> Mandelonitrile + D-Glucose (R02558, EC 3.2.1.21). Catalysed by beta-glucosidase: GCE86_12645, GCE86_12725; beta-glucosidase: GCE86_02545, GCE86_10605, GCE86_15185, GCE86_17980.
* Amygdalin => Prunasin. Prunasin + D-Glucose <=> Amygdalin + H2O (R02985, EC 3.2.1.21). Catalysed by beta-glucosidase: GCE86_12645, GCE86_12725; beta-glucosidase: GCE86_02545, GCE86_10605, GCE86_15185, GCE86_17980.
* Lotaustralin => (2R)-2-Hydroxy-2-methylbutanenitrile. Lotaustralin + H2O <=> (2R)-2-Hydroxy-2-methylbutanenitrile + beta-D-Glucose (R10039, EC 3.2.1.21). Catalysed by beta-glucosidase: GCE86_12645, GCE86_12725; beta-glucosidase: GCE86_02545, GCE86_10605, GCE86_15185, GCE86_17980.
* Linamarin => Acetone cyanohydrin. Linamarin + H2O <=> Acetone cyanohydrin + beta-D-Glucose (R10040, EC 3.2.1.21). Catalysed by beta-glucosidase: GCE86_12645, GCE86_12725; beta-glucosidase: GCE86_02545, GCE86_10605, GCE86_15185, GCE86_17980.
